# Glycerophospholipid metabolism - Pseudomonas protegens Pf-5
KEGG pathway pfl00564
Organism: Pseudomonas protegens Pf-5 (Prokaryotes > Bacteria > other Gammaproteobacteria > Pseudomonas)
Projected from a reference pathway through KEGG orthologs, so not all of it need apply to this organism.
Class: Metabolism > Lipid metabolism

Phosphatidylethanolamine (PE) biosynthesis, PA => PS => PE (module M00093, complete in this genome):
1) Phosphatidate => CDP-diacylglycerol. CTP + Phosphatidate <=> Diphosphate + CDP-diacylglycerol (R01799, EC 2.7.7.41). Catalysed by phosphatidate cytidylyltransferase: cdsA_2 (PFL_6200), cdsA_1 (PFL_1181).
2) CDP-diacylglycerol => Phosphatidylserine. CDP-diacylglycerol + L-Serine <=> CMP + Phosphatidylserine (R01800, EC 2.7.8.8). Catalysed by CDP-diacylglycerol---serine O-phosphatidyltransferase: pssA_2 (PFL_3260); CDP-diacylglycerol---serine O-phosphatidyltransferase: pssA_1 (PFL_5252).
3) Phosphatidylserine => Phosphatidylethanolamine. Phosphatidylserine <=> Phosphatidylethanolamine + CO2 (R02055, EC 4.1.1.65). Catalysed by phosphatidylserine decarboxylase: psd (PFL_0552).

Further reactions:
- 1,2-Diacyl-sn-glycerol => Phosphatidate. ATP + 1,2-Diacyl-sn-glycerol <=> ADP + Phosphatidate (R02240, EC 2.7.1.107). Catalysed by diacylglycerol kinase (ATP): dgkA (PFL_1239).
- Phosphatidylcholine => Choline phosphate + 1,2-Diacyl-sn-glycerol. Phosphatidylcholine + H2O <=> 1,2-Diacyl-sn-glycerol + Choline phosphate (R01312, EC 3.1.4.3). Catalysed by phospholipase C: PFL_3126.
- sn-Glycero-3-phosphocholine => sn-Glycerol 3-phosphate + Choline. sn-Glycero-3-phosphocholine + H2O <=> Choline + sn-Glycerol 3-phosphate (R01030, EC 3.1.4.46). Catalysed by glycerophosphoryl diester phosphodiesterase: PFL_4539, PFL_1959, PFL_3296.
- sn-Glycerol 3-phosphate <=> Glycerone phosphate. sn-Glycerol 3-phosphate + NAD+ <=> Glycerone phosphate + NADH + H+ (R00842, EC 1.1.1.94). Catalysed by glycerol-3-phosphate dehydrogenase (NAD(P)+): gpsA (PFL_1741).
- 1-Acyl-sn-glycerol 3-phosphate => Phosphatidate. Phosphatidate + CoA <=> 1-Acyl-sn-glycerol 3-phosphate + Acyl-CoA (R02241, EC 2.3.1.51). Catalysed by 1-acyl-sn-glycerol-3-phosphate acyltransferase: PFL_1839, PFL_0011.
- sn-Glycerol 3-phosphate <=> Glycerone phosphate. sn-Glycerol 3-phosphate + NADP+ <=> Glycerone phosphate + NADPH + H+ (R00844, EC 1.1.1.94). Catalysed by glycerol-3-phosphate dehydrogenase (NAD(P)+): gpsA.
- sn-Glycerol 3-phosphate <=> Glycerone phosphate. sn-Glycerol 3-phosphate + FAD <=> Glycerone phosphate + FADH2 (R00848, EC 1.1.5.3). Catalysed by glycerol-3-phosphate dehydrogenase: PFL_2768, glpD (PFL_4870), PFL_0501.
- sn-Glycerol 3-phosphate => 1-Acyl-sn-glycerol 3-phosphate. sn-Glycerol 3-phosphate + Acyl-CoA <=> 1-Acyl-sn-glycerol 3-phosphate + CoA (R00851, EC 2.3.1.15). Catalysed by glycerol-3-phosphate O-acyltransferase: plsB (PFL_1161).
- sn-Glycerol 3-phosphate => 1-Acyl-sn-glycerol 3-phosphate. Acyl phosphate + sn-Glycerol 3-phosphate <=> 1-Acyl-sn-glycerol 3-phosphate + Orthophosphate (R12241, EC 2.3.1.275). Catalysed by acyl phosphate:glycerol-3-phosphate acyltransferase: plsY (PFL_5659).
- Phosphatidylethanolamine => Ethanolamine phosphate + 1,2-Diacyl-sn-glycerol. Phosphatidylethanolamine + H2O <=> 1,2-Diacyl-sn-glycerol + Ethanolamine phosphate (R02052, EC 3.1.4.3). Catalysed by phospholipase C: PFL_3126.
- Ethanolamine <=> Acetaldehyde. Ethanolamine <=> Acetaldehyde + Ammonia (R00749, EC 4.3.1.7). Catalysed by ethanolamine ammonia-lyase large subunit: eutBC (PFL_5472), eutB (PFL_5473); ethanolamine ammonia-lyase small subunit: eutC (PFL_5474); ethanolamine utilization protein EutA: eutA (PFL_5471).
- sn-Glycero-3-phosphoethanolamine => Ethanolamine + sn-Glycerol 3-phosphate. sn-Glycero-3-phosphoethanolamine + H2O <=> Ethanolamine + sn-Glycerol 3-phosphate (R01470, EC 3.1.4.46). Catalysed by glycerophosphoryl diester phosphodiesterase: PFL_4539, PFL_1959, PFL_3296.
- CDP-diacylglycerol => Phosphatidylglycerophosphate. CDP-diacylglycerol + sn-Glycerol 3-phosphate <=> CMP + Phosphatidylglycerophosphate (R01801, EC 2.7.8.5). Catalysed by CDP-diacylglycerol---glycerol-3-phosphate 3-phosphatidyltransferase: pgsA (PFL_3561).
- Phosphatidylglycerophosphate => Phosphatidylglycerol. Phosphatidylglycerophosphate + H2O <=> Phosphatidylglycerol + Orthophosphate (R02029, EC 3.1.3.27). Catalysed by phosphatidylglycerophosphatase A: pgpA (PFL_5516); phosphatidylglycerophosphatase C: PFL_3432.
- Phosphatidylglycerol => 1,2-Diacyl-sn-glycerol + 1,2-Diacyl-sn-glycerol. Phosphatidylglycerol + H2O <=> 1,2-Diacyl-sn-glycerol + sn-Glycerol 3-phosphate (R02027, EC 3.1.4.3). Catalysed by phospholipase C: PFL_3126.
- Phosphatidylglycerol => Cardiolipin. 2 Phosphatidylglycerol <=> Cardiolipin + Glycerol (R07390, EC 2.7.8.-). Catalysed by cardiolipin synthase A/B: PFL_6186, ybhO (PFL_4745).
- Phosphatidylglycerol => Cardiolipin. Phosphatidylglycerol + Phosphatidylethanolamine <=> Cardiolipin + Ethanolamine (R11062, EC 2.7.8.-). Catalysed by cardiolipin synthase C: PFL_6044.
- CDP-diacylglycerol => Phosphatidylcholine. CDP-diacylglycerol + Choline <=> CMP + Phosphatidylcholine (R05794, EC 2.7.8.24). Catalysed by phosphatidylcholine synthase: pcs (PFL_4055).

Modules complete in this genome:
- Phosphatidylethanolamine (PE) biosynthesis, PA => PS => PE (M00093)
